Tyrosine metabolism in Mycobacterium saskatchewanense DSM 44616
Subsystem of EMBL GEMs Mycobacterium saskatchewanense DSM 44616, a genome-scale metabolic model of Mycobacterium saskatchewanense DSM 44616. It holds 3 reactions and 3 genes.
The model file names no subsystems; reactions are grouped by the subsystem or pathway that their identifiers have in BiGG, VMH, KEGG or MetaCyc, so a group may be only a fragment of its pathway.

reaction | equation | compartment | EC | gene rule | PMID
5 carboxymethyl 2 hydroxymuconate delta isomerase | 5-Carboxymethyl-2-hydroxymuconate => 5-Carboxy-2-oxohept-3-enedioate | cytosol | 5.3.3.10 | - | -
2-hydroxyhepta-2,4-diene-1,7-dioate isomerase | 2-Hydroxyhepta-2-4-dienedioate <=> 2-Oxohept-3-ene-1,7-dioate | cytosol | - | G6N56_RS05890 [WP_085255646_1] or G6N56_RS06305 [WP_085258587_1] | -
2-oxo-hept-3-ene-1,7-dioate hydratase | H2O + 2-Oxohept-3-ene-1,7-dioate => 2,4-Dihydroxyhept-2-enedioate | cytosol | 4.2.1.- | G6N56_RS14280 [WP_085255355_1] | -

Genes: G6N56_RS05890, G6N56_RS06305, G6N56_RS14280